One subsystem of EMBL GEMs Bartonella bovis 91 4, a genome-scale metabolic model of Bartonella bovis 91 4: 43 reactions and 27 genes.
The model file names no subsystems; reactions are grouped by the subsystem or pathway that their identifiers have in BiGG, VMH, KEGG or MetaCyc, so a group may be only a fragment of its pathway.

1. Adenosine transport in via proton symport
   Adenosine [extracellular space] + H+ [extracellular space] → Adenosine [cytosol] + H+ [cytosol]

2. Agmatine/putrescine antiporter (periplasm)
   Putrescine [cytosol] + Agmatine [periplasm] ⇌ Agmatine [cytosol] + Putrescine [periplasm]
   Genes: WP_010701521.1

3. L-alanine transport via ABC system
   ATP [cytosol] + H2O [cytosol] + L-Alanine [extracellular space] → ADP [cytosol] + L-Alanine [cytosol] + H+ [cytosol] + Phosphate [cytosol]
   Genes: WP_010701176.1 and WP_010701177.1 and WP_010701178.1 and WP_010701179.1 and WP_010701180.1

4. L asparagine reversible transport via proton symport
   L-Asparagine [extracellular space] + H+ [extracellular space] ⇌ L-Asparagine [cytosol] + H+ [cytosol]

5. L-aspartate transport via ABC system, EC 3.6.3.21
   ATP [cytosol] + H2O [cytosol] + L-Aspartate [extracellular space] → ADP [cytosol] + L-Aspartate [cytosol] + H+ [cytosol] + Phosphate [cytosol]
   Genes: WP_010701336.1 and WP_010701337.1 and WP_010701338.1 and WP_010701339.1

6. Citrate transport in via Ni complex
   Citrate [extracellular space] + H+ [extracellular space] + Nickel [extracellular space] → Citrate [cytosol] + H+ [cytosol] + Nickel [cytosol]

7. Citrate transport in via Co complex
   Citrate [extracellular space] + Co2+ [extracellular space] + H+ [extracellular space] → Citrate [cytosol] + Co2+ [cytosol] + H+ [cytosol]

8. Citrate transport in via Zn complex
   Citrate [extracellular space] + H+ [extracellular space] + Zinc [extracellular space] → Citrate [cytosol] + H+ [cytosol] + Zinc [cytosol]

9. Cys Gly transport in via symport
   Cys-Gly [extracellular space] + H+ [extracellular space] → Cys-Gly [cytosol] + H+ [cytosol]

10. D-alanine transport via proton symport
   D-Alanine [extracellular space] + H+ [extracellular space] ⇌ D-Alanine [cytosol] + H+ [cytosol]
   Genes: WP_010701379.1

11. Dodecanoate transport via proton symport
   Dodecanoate (n-C12:0) [periplasm] + H+ [periplasm] → Dodecanoate (n-C12:0) [cytosol] + H+ [cytosol]

12. D-serine transport via proton symport
   H+ [extracellular space] + D-Serine [extracellular space] ⇌ H+ [cytosol] + D-Serine [cytosol]
   Genes: WP_010701379.1

13. Fructose 6 phosphate transport via phosphate antiport
   2 Phosphate [cytosol] + D-Fructose 6-phosphate [extracellular space] → D-Fructose 6-phosphate [cytosol] + 2 Phosphate [extracellular space]

14. Folate transport via proton simport
   H+ [extracellular space] + Folate [extracellular space] ⇌ H+ [cytosol] + Folate [cytosol]

15. D-fructose transport via PEP:Pyr PTS
   Phosphoenolpyruvate [cytosol] + D-Fructose [extracellular space] → D-Fructose 1-phosphate [cytosol] + Pyruvate [cytosol]
   Genes: WP_010700593.1

16. D-glucuronate transport via proton symport, reversible
   D-Glucuronate [extracellular space] + H+ [extracellular space] ⇌ D-Glucuronate [cytosol] + H+ [cytosol]

17. L-glutamate transport via ABC system, EC 3.6.3.21
   ATP [cytosol] + H2O [cytosol] + L-Glutamate [extracellular space] → ADP [cytosol] + L-Glutamate [cytosol] + H+ [cytosol] + Phosphate [cytosol]
   Genes: WP_010701336.1 and WP_010701337.1 and WP_010701338.1 and WP_010701339.1

18. Na+/glutamate symport
   L-Glutamate [extracellular space] + Sodium [extracellular space] → L-Glutamate [cytosol] + Sodium [cytosol]
   Genes: WP_010700901.1

19. Sn-Glycerol 3-phosphate transport via ABC system, EC 3.6.3.20
   ATP [cytosol] + H2O [cytosol] + Glycerol 3-phosphate [extracellular space] → ADP [cytosol] + Glycerol 3-phosphate [cytosol] + H+ [cytosol] + Phosphate [cytosol]
   Genes: WP_010700883.1 and WP_010700884.1 and WP_010700885.1 and WP_010700886.1

20. Glycerol-3-phosphate : phosphate antiporter
   Phosphate [cytosol] + Glycerol 3-phosphate [extracellular space] → Glycerol 3-phosphate [cytosol] + Phosphate [extracellular space]

21. Glycogen transport in
   Glycogen [extracellular space] → Glycogen [cytosol]

22. H2CO3TP
   Carbonic acid [extracellular space] ⇌ Carbonic acid [cytosol]

23. L histidine reversible transport via proton symport
   H+ [extracellular space] + L-Histidine [extracellular space] ⇌ H+ [cytosol] + L-Histidine [cytosol]
   Genes: WP_010701521.1

24. L-isoleucine transport via ABC system
   ATP [cytosol] + H2O [cytosol] + L-Isoleucine [extracellular space] → ADP [cytosol] + H+ [cytosol] + L-Isoleucine [cytosol] + Phosphate [cytosol]
   Genes: WP_010701176.1 and WP_010701177.1 and WP_010701178.1 and WP_010701179.1 and WP_010701180.1

25. Inositol transport in via proton symport
   H+ [extracellular space] + Myo-Inositol [extracellular space] ⇌ H+ [cytosol] + Myo-Inositol [cytosol]

26. L-leucine transport via ABC system
   ATP [cytosol] + H2O [cytosol] + L-Leucine [extracellular space] → ADP [cytosol] + H+ [cytosol] + L-Leucine [cytosol] + Phosphate [cytosol]
   Genes: WP_010701176.1 and WP_010701177.1 and WP_010701178.1 and WP_010701179.1 and WP_010701180.1

27. L-leucine transport in via sodium symport
   L-Leucine [periplasm] + Sodium [periplasm] ⇌ L-Leucine [cytosol] + Sodium [cytosol]

28. L lysine transport out via proton antiport reversible
   L-Lysine [cytosol] + H+ [extracellular space] → H+ [cytosol] + L-Lysine [extracellular space]
   Genes: WP_010700596.1

29. L-methionine transport via ABC system
   ATP [cytosol] + H2O [cytosol] + L-Methionine [extracellular space] → ADP [cytosol] + H+ [cytosol] + L-Methionine [cytosol] + Phosphate [cytosol]
   Genes: WP_010701512.1 and WP_010701513.1 and WP_010701514.1

30. Magnesium transport in/out via permease (no H+)
   Magnesium [extracellular space] → Magnesium [cytosol]
   Genes: WP_010700870.1

31. Nitrite transport in via proton symport, reversible
   H+ [extracellular space] + Nitrite [extracellular space] ⇌ H+ [cytosol] + Nitrite [cytosol]

32. Octadecanoate transport via proton symport
   H+ [periplasm] + Octadecanoate (n-C18:0) [periplasm] → H+ [cytosol] + Octadecanoate (n-C18:0) [cytosol]

33. Octadecenoate transport via proton symport
   H+ [periplasm] + Octadecenoate (n-C18:1) [periplasm] → H+ [cytosol] + Octadecenoate (n-C18:1) [cytosol]

34. Pdima translocase
   Phthiocerol dimycocerosate A (Mtb) [cytosol] → Phthiocerol dimycocerosate A (Mtb) [extracellular space]

35. L phenylalanine reversible transport via proton symport
   H+ [extracellular space] + L-Phenylalanine [extracellular space] ⇌ H+ [cytosol] + L-Phenylalanine [cytosol]
   Genes: WP_010701521.1

36. Phosphate transport via ABC system, EC 3.6.3.27
   ATP [cytosol] + H2O [cytosol] + Phosphate [extracellular space] → ADP [cytosol] + H+ [cytosol] + 2 Phosphate [cytosol]
   Genes: WP_081632649.1 or (WP_010700722.1 and WP_010700723.1 and WP_010700724.1 and WP_081632649.1)

37. SKMt2
   H+ [extracellular space] + Shikimate [extracellular space] ⇌ H+ [cytosol] + Shikimate [cytosol]
   Genes: WP_010701037.1

38. Sulfur diffusion
   Sulfur [extracellular space] ⇌ Sulfur [cytosol]
   Genes: none (spontaneous)

39. Thymine transport inout via proton symport
   H+ [extracellular space] + Thymine [extracellular space] ⇌ H+ [cytosol] + Thymine [cytosol]

40. L tryptophan reversible transport via proton symport
   H+ [extracellular space] + L-Tryptophan [extracellular space] ⇌ H+ [cytosol] + L-Tryptophan [cytosol]
   Genes: WP_010701521.1

41. Tetradecanoate transport via proton symport
   H+ [periplasm] + Tetradecanoate (n-C14:0) [periplasm] → H+ [cytosol] + Tetradecanoate (n-C14:0) [cytosol]

42. L tyrosine reversible transport via proton symport
   H+ [extracellular space] + L-Tyrosine [extracellular space] ⇌ H+ [cytosol] + L-Tyrosine [cytosol]
   Genes: WP_010701521.1

43. L-valine transport via ABC system
   ATP [cytosol] + H2O [cytosol] + L-Valine [extracellular space] → ADP [cytosol] + H+ [cytosol] + Phosphate [cytosol] + L-Valine [cytosol]
   Genes: WP_010701176.1 and WP_010701177.1 and WP_010701178.1 and WP_010701179.1 and WP_010701180.1

Subsystem: Transport